# Cytoskeleton organisation > microtubular network > microtubule Tubulin heterodimer formation > Augmin gamma-Tubulin Ring Complex recruiting complex > component AUG5

Organism: Spirodela polyrhiza
Source: MapMan bin assignment (PLAZA 5.0)

Genes assigned to this bin (1):
- Spipo4G0078800

Identifier: 20.1.2.2.5
Parent bin: Cytoskeleton organisation > microtubular network > microtubule Tubulin heterodimer formation > Augmin gamma-Tubulin Ring Complex recruiting complex
